A KEGG organism pathway
Organism: Enterococcus lactis (Prokaryotes > Bacteria > Bacilli > Enterococcus)
Projected from a reference pathway through KEGG orthologs, so not all of it need apply to this organism.

## Reactions
  L-Aspartate => 4-Phospho-L-aspartate. ATP + L-Aspartate <=> ADP + 4-Phospho-L-aspartate (R00480, EC 2.7.2.4). Catalysed by aspartate kinase: I4Q40_02500.
  4-Phospho-L-aspartate => L-Aspartate 4-semialdehyde. L-Aspartate 4-semialdehyde + Orthophosphate + NADP+ <=> 4-Phospho-L-aspartate + NADPH + H+ (R02291, EC 1.2.1.11). Catalysed by aspartate-semialdehyde dehydrogenase: I4Q40_02495.
  Glycine <=> L-Serine. 5,10-Methylenetetrahydrofolate + Glycine + H2O <=> Tetrahydrofolate + L-Serine (R00945, EC 2.1.2.1). Catalysed by glycine hydroxymethyltransferase: I4Q40_10875.
  L-Serine => Pyruvate. L-Serine <=> Pyruvate + Ammonia (R00220, EC 4.3.1.17). Catalysed by L-serine dehydratase: sdaAB (I4Q40_11430), sdaAA (I4Q40_11435).
  3-Phospho-D-glycerate <=> 3-Phosphonooxypyruvate. 3-Phospho-D-glycerate + NAD+ <=> 3-Phosphonooxypyruvate + NADH + H+ (R01513, EC 1.1.1.95). Catalysed by D-3-phosphoglycerate dehydrogenase / 2-oxoglutarate reductase: I4Q40_11050.
  Dihydrolipoylprotein => Lipoylprotein. Dihydrolipoylprotein + NAD+ <=> Lipoylprotein + NADH + H+ (R03815, EC 1.8.1.4). Catalysed by dihydrolipoyl dehydrogenase: lpdA (I4Q40_07735).
  Glycine <=> L-2-Amino-3-oxobutanoic acid. Acetyl-CoA + Glycine <=> CoA + L-2-Amino-3-oxobutanoic acid (R00371, EC 2.3.1.29). Catalysed by glycine C-acetyltransferase: I4Q40_06585.
  D-Glycerate => 2-Phospho-D-glycerate. D-Glycerate + ATP <=> 2-Phospho-D-glycerate + ADP (R08572, EC 2.7.1.165). Catalysed by glycerate 2-kinase: I4Q40_03265.
  2-Phospho-D-glycerate <=> 3-Phospho-D-glycerate (R01518, EC 5.4.2.11). Catalysed by 2,3-bisphosphoglycerate-dependent phosphoglycerate mutase: I4Q40_05740, gpmA (I4Q40_00285).

## Other genes on the map
  I4Q40_02905: glycine cleavage system protein H [K02437]

Name of this pathway: Glycine, serine and threonine metabolism - Enterococcus lactis
KEGG pathway elac00260
Class: Metabolism > Amino acid metabolism
